Organism: Thermosulfidibacter takaii ABI70S6. Proteins placed by automatic annotation (unreviewed entries).

Member. Genes: hypF (TST_1154, A0A0S3QUD4)
  C-terminal L-cysteinyl-[HypE protein] + carbamoyl phosphate + ATP + H2O = C-terminal S-carboxamide-L-cysteinyl-[HypE protein] + AMP + phosphate + diphosphate + H(+) [RHEA:55636]

Pathway: [NiFe] hydrogenase maturation (protein modification) in Thermosulfidibacter takaii ABI70S6.
